A KEGG organism pathway
Organism: Mixta gaviniae (Prokaryotes > Bacteria > Enterobacteria > Mixta)
Derived from the reference map by orthology, which does not show that the pathway is active here.

## Reaction sequence 1
(1) L-Glutamate => N-Acetyl-L-glutamate. Acetyl-CoA + L-Glutamate <=> CoA + N-Acetyl-L-glutamate (R00259, EC 2.3.1.1). Catalysed by amino-acid N-acetyltransferase: C2E15_16985.
(2) N-Acetyl-L-glutamate => N-Acetyl-L-glutamate 5-phosphate. ATP + N-Acetyl-L-glutamate <=> ADP + N-Acetyl-L-glutamate 5-phosphate (R02649, EC 2.7.2.8). Catalysed by acetylglutamate kinase: argB (C2E15_20555).
(3) N-Acetyl-L-glutamate 5-phosphate => N-Acetyl-L-glutamate 5-semialdehyde. N-Acetyl-L-glutamate 5-semialdehyde + Orthophosphate + NADP+ <=> N-Acetyl-L-glutamate 5-phosphate + NADPH + H+ (R03443, EC 1.2.1.38). Catalysed by N-acetyl-gamma-glutamyl-phosphate reductase: C2E15_20560.
(4) N-Acetyl-L-glutamate 5-semialdehyde => N-Acetylornithine. N-Acetylornithine + 2-Oxoglutarate <=> N-Acetyl-L-glutamate 5-semialdehyde + L-Glutamate (R02283, EC 2.6.1.11). Catalysed by acetylornithine/N-succinyldiaminopimelate aminotransferase: C2E15_01910.
(5) N-Acetylornithine => L-Ornithine. N-Acetylornithine + H2O <=> Acetate + L-Ornithine (R00669, EC 3.5.1.16). Catalysed by acetylornithine deacetylase: C2E15_20565.

## Reaction sequence 2
(1) Carbamoyl phosphate + L-Ornithine => L-Citrulline. Carbamoyl phosphate + L-Ornithine <=> Orthophosphate + L-Citrulline (R01398, EC 2.1.3.3). Catalysed by ornithine carbamoyltransferase: argF (C2E15_02880).
(2) L-Citrulline + L-Aspartate => N-(L-Arginino)succinate. ATP + L-Citrulline + L-Aspartate <=> AMP + Diphosphate + N-(L-Arginino)succinate (R01954, EC 6.3.4.5). Catalysed by argininosuccinate synthase: C2E15_20550.
(3) N-(L-Arginino)succinate => L-Arginine + Fumarate. N-(L-Arginino)succinate <=> Fumarate + L-Arginine (R01086, EC 4.3.2.1). Catalysed by argininosuccinate lyase: C2E15_20545.

## Reaction sequence 3 (genes listed for only part of it)
(1) Ammonia => L-Glutamine. ATP + L-Glutamate + Ammonia <=> ADP + Orthophosphate + L-Glutamine (R00253, EC 6.3.1.2). Catalysed by glutamine synthetase: glnA (C2E15_21005).
(2) L-Glutamine => Carbamoyl phosphate. 2 ATP + L-Glutamine + HCO3- + H2O <=> 2 ADP + Orthophosphate + L-Glutamate + Carbamoyl phosphate (R00575, EC 6.3.5.5). Catalysed by carbamoyl-phosphate synthase large subunit: carB (C2E15_04120); carbamoyl-phosphate synthase small subunit: C2E15_04115.
(3) Carbamoyl phosphate => L-Citrulline. Reaction R01398 (argF), as in step 1 of reaction sequence 2.
(4) L-Citrulline => N-(L-Arginino)succinate. Reaction R01954 (C2E15_20550), as in step 2 of reaction sequence 2.
(5) N-(L-Arginino)succinate => L-Arginine. Reaction R01086 (C2E15_20545), as in step 3 of reaction sequence 2.
(6) L-Arginine => CO2 + Ammonia. Reaction R13308. No gene is listed for this step.

## Further reactions
N-Acetyl-L-citrulline => L-Citrulline. N-Acetyl-L-citrulline + H2O <=> Acetate + L-Citrulline (R09107, EC 3.5.1.16). Catalysed by acetylornithine deacetylase: C2E15_20565.
L-Glutamate <=> Ammonia. L-Glutamate + NAD+ + H2O <=> 2-Oxoglutarate + Ammonia + NADH + H+ (R00243, EC 1.4.1.3). Catalysed by glutamate dehydrogenase (NAD(P)+): C2E15_09000.
L-Glutamate <=> Ammonia. L-Glutamate + NADP+ + H2O <=> 2-Oxoglutarate + Ammonia + NADPH + H+ (R00248, EC 1.4.1.3). Catalysed by glutamate dehydrogenase (NAD(P)+): C2E15_09000.
L-Glutamine => Ammonia. L-Glutamine + H2O <=> L-Glutamate + Ammonia (R00256, EC 3.5.1.2, 6.3.5.5). Catalysed by glutaminase: C2E15_10235; carbamoyl-phosphate synthase large subunit: carB; carbamoyl-phosphate synthase small subunit: C2E15_04115.
2-Oxoglutarate => L-Glutamate. L-Alanine + 2-Oxoglutarate <=> Pyruvate + L-Glutamate (R00258, EC 2.6.1.2). Catalysed by alanine-synthesizing transaminase: C2E15_14475.
2-Oxoglutarate => L-Glutamate. L-Aspartate + 2-Oxoglutarate <=> Oxaloacetate + L-Glutamate (R00355, EC 2.6.1.1). Catalysed by aspartate aminotransferase: C2E15_07720.

This pathway is Arginine biosynthesis - Mixta gaviniae.
KEGG pathway pgz00220
Class: Metabolism > Amino acid metabolism

## Modules complete in this genome
Ornithine biosynthesis, glutamate => ornithine (M00028)
Arginine biosynthesis, ornithine => arginine (M00844)
